A KEGG organism pathway
Organism: Brevibacterium luteolum (Prokaryotes > Bacteria > Actinomycetota > Brevibacterium)
The steps and any description are KEGG's general ones. This genome's genes are matched to them by orthology.

## Reactions
Phosphatidate => CDP-diacylglycerol. CTP + Phosphatidate <=> Diphosphate + CDP-diacylglycerol (R01799, EC 2.7.7.41). Catalysed by phosphatidate cytidylyltransferase: EW640_00890.
1,2-Diacyl-sn-glycerol => Phosphatidate. ATP + 1,2-Diacyl-sn-glycerol <=> ADP + Phosphatidate (R02240, EC 2.7.1.107). Catalysed by diacylglycerol kinase (ATP): EW640_05425, EW640_12760.
sn-Glycero-3-phosphocholine => sn-Glycerol 3-phosphate + Choline. sn-Glycero-3-phosphocholine + H2O <=> Choline + sn-Glycerol 3-phosphate (R01030, EC 3.1.4.46). Catalysed by glycerophosphoryl diester phosphodiesterase: EW640_03535, EW640_14200.
sn-Glycerol 3-phosphate <=> Glycerone phosphate. sn-Glycerol 3-phosphate + NAD+ <=> Glycerone phosphate + NADH + H+ (R00842, EC 1.1.1.94). Catalysed by glycerol-3-phosphate dehydrogenase (NAD(P)+): EW640_00635.
1-Acyl-sn-glycerol 3-phosphate => Phosphatidate. Phosphatidate + CoA <=> 1-Acyl-sn-glycerol 3-phosphate + Acyl-CoA (R02241, EC 2.3.1.51). Catalysed by 1-acyl-sn-glycerol-3-phosphate acyltransferase: EW640_00630, EW640_03635.
sn-Glycerol 3-phosphate <=> Glycerone phosphate. sn-Glycerol 3-phosphate + NADP+ <=> Glycerone phosphate + NADPH + H+ (R00844, EC 1.1.1.94). Catalysed by glycerol-3-phosphate dehydrogenase (NAD(P)+): EW640_00635.
sn-Glycerol 3-phosphate => CDP-glycerol. CTP + sn-Glycerol 3-phosphate <=> Diphosphate + CDP-glycerol (R00856, EC 2.7.7.39). Catalysed by glycerol-3-phosphate cytidylyltransferase: tagD (EW640_07395).
sn-Glycero-3-phosphoethanolamine => Ethanolamine + sn-Glycerol 3-phosphate. sn-Glycero-3-phosphoethanolamine + H2O <=> Ethanolamine + sn-Glycerol 3-phosphate (R01470, EC 3.1.4.46). Catalysed by glycerophosphoryl diester phosphodiesterase: EW640_03535, EW640_14200.
CDP-diacylglycerol => Phosphatidylglycerophosphate. CDP-diacylglycerol + sn-Glycerol 3-phosphate <=> CMP + Phosphatidylglycerophosphate (R01801, EC 2.7.8.5). Catalysed by CDP-diacylglycerol---glycerol-3-phosphate 3-phosphatidyltransferase: pgsA (EW640_01125).
CDP-diacylglycerol + Phosphatidylglycerol => Cardiolipin. Phosphatidylglycerol + CDP-diacylglycerol <=> Cardiolipin + CMP (R02030, EC 2.7.8.41). Catalysed by cardiolipin synthase (CMP-forming): EW640_12310.
Phosphatidylglycerol => Cardiolipin. 2 Phosphatidylglycerol <=> Cardiolipin + Glycerol (R07390, EC 2.7.8.-). Catalysed by cardiolipin synthase A/B: cls (EW640_09190).
CDP-diacylglycerol => Phosphatidylcholine. CDP-diacylglycerol + Choline <=> CMP + Phosphatidylcholine (R05794, EC 2.7.8.24). Catalysed by phosphatidylcholine synthase: EW640_09835.

Name of this pathway: Glycerophospholipid metabolism - Brevibacterium luteolum
KEGG pathway blut00564
Class: Metabolism > Lipid metabolism
